GMP biosynthesis in Oceanicella actignis

Class: Purine metabolism. Proteins placed by automatic annotation (unreviewed entries).

Sub-pathway: GMP from XMP (L-Gln route)
Step 1 of 1: GMP synthase (glutamine-hydrolyzing) (EC 6.3.5.2). Genes: guaA (SAMN05216200_11130, A0A1M7TXB2)
  XMP + L-glutamine + ATP + H2O = GMP + L-glutamate + AMP + diphosphate + 2 H(+) [RHEA:11680]
